Transport in Halanaerobium salsuginis ATCC 51327
Subsystem of EMBL GEMs Halanaerobium salsuginis ATCC 51327, a genome-scale metabolic model of Halanaerobium salsuginis ATCC 51327. It holds 89 reactions and 127 genes.
The model file names no subsystems; reactions are grouped by the subsystem or pathway that their identifiers have in BiGG, VMH, KEGG or MetaCyc, so a group may be only a fragment of its pathway.

- H+ [extracellular space] + 2 Hydroxymethyl phenol [extracellular space] <-> H+ [cytosol] + 2 Hydroxymethyl phenol [cytosol]. 2  hydroxymethyl phenol transport inout via proton symport, no gene assigned.
- H+ [extracellular space] + 2-Phosphoglycolate [extracellular space] <-> 2-Phosphoglycolate [cytosol] + H+ [cytosol]. 2 Phosphoglycolate transport inout via proton symport, no gene assigned.
- 3'-AMP [extracellular space] + H+ [extracellular space] <-> H+ [cytosol] + 3'-AMP [cytosol]. 3  AMP transport inout via proton symport, no gene assigned.
- 3'-cmp [extracellular space] + H+ [extracellular space] <-> H+ [cytosol] + 3'-cmp [cytosol]. 3  CMP transport in via proton symport, no gene assigned.
- 3'-GMP [extracellular space] + H+ [extracellular space] <-> H+ [cytosol] + 3'-GMP [cytosol]. Guanosine 3  phsophate transport inout via proton symport, no gene assigned.
- 3'-UMP [extracellular space] + H+ [extracellular space] <-> H+ [cytosol] + 3'-UMP [cytosol]. 3  UMP transport in via proton symport, no gene assigned.
- L Arabinitol [extracellular space] <-> L Arabinitol [cytosol]. L arabinitol transport via passive diffusion, no gene assigned.
- Phosphoenolpyruvate [cytosol] + N-Acetyl-D-glucosamine [extracellular space] -> N-Acetyl-D-glucosamine 6-phosphate [cytosol] + Pyruvate [cytosol]. N-Acetyl-D-glucosamine transport via PEP:Pyr PTS, encoded by WP_089859743.1 and WP_089859746.1 and WP_089862801.1.
- Putrescine [cytosol] + Agmatine [periplasm] <-> Agmatine [cytosol] + Putrescine [periplasm]. Agmatine/putrescine antiporter (periplasm), encoded by WP_089860669.1.
- ATP [cytosol] + H2O [cytosol] + L-Arabinose [extracellular space] -> ADP [cytosol] + L-Arabinose [cytosol] + H+ [cytosol] + Phosphate [cytosol]. L-arabinose transport via ABC system (EC 3.6.3.17), encoded by WP_089861950.1 or (WP_089860737.1 and WP_089860739.1 and WP_089860855.1) or (WP_089861944.1 and WP_089861945.1 and WP_089861946.1).
- Phosphoenolpyruvate [cytosol] + Arbutin [extracellular space] -> Arbutin 6-phosphate [cytosol] + Pyruvate [cytosol]. Arbutin transport via PEPPyr PTS, encoded by WP_089859743.1 and WP_089859746.1 and WP_089861996.1.
- L-Aspartate [extracellular space] + H+ [extracellular space] <-> L-Aspartate [cytosol] + H+ [cytosol]. L aspartate reversible transport via proton symport, encoded by WP_089861555.1.
- ATP [cytosol] + Calcium [cytosol] + H2O [cytosol] -> ADP [cytosol] + H+ [cytosol] + Phosphate [cytosol] + Calcium [extracellular space]. Calcium efflux  via ABC system (EC 3.6.3, 3.6.3.8), encoded by WP_089861863.1.
- ATP [cytosol] + Cadmium [cytosol] + H2O [cytosol] -> ADP [cytosol] + H+ [cytosol] + Phosphate [cytosol] + Cadmium [extracellular space]. Cadmium transport out via ABC system (EC 3.6.3.46), encoded by WP_089860861.1.
- ATP [cytosol] + H2O [cytosol] + Cellulose (n=6 repeating units) [extracellular space] -> ADP [cytosol] + H+ [cytosol] + Phosphate [cytosol] + Cellulose (n=6 repeating units) [cytosol]. Oligo-cellulose (6) transport via ABC system, encoded by WP_089861884.1 and WP_089861885.1 and WP_089861886.1 and WP_089861887.1 and WP_089861905.1.
- ATP [cytosol] + H2O [cytosol] + Cellulose (n=4 repeating units) [extracellular space] -> ADP [cytosol] + H+ [cytosol] + Phosphate [cytosol] + Cellulose (n=4 repeating units) [cytosol]. Oligo-cellulose transport via ABC system, encoded by WP_089861884.1 and WP_089861885.1 and WP_089861886.1 and WP_089861887.1 and WP_089861905.1.
- ATP [cytosol] + H2O [cytosol] + Cellobiose [extracellular space] -> ADP [cytosol] + H+ [cytosol] + Phosphate [cytosol] + Cellobiose [cytosol]. Cellobiose transport via ATP transporter, encoded by WP_089861884.1 and WP_089861885.1 and WP_089861886.1 and WP_089861887.1 and WP_089861905.1.
- ATP [cytosol] + Cu2+ [cytosol] + H2O [cytosol] -> ADP [cytosol] + H+ [cytosol] + Phosphate [cytosol] + Cu2+ [extracellular space]. Copper export via ATPase (EC 3.6.3.4), encoded by WP_089862066.1 or WP_089862068.1.
- Cys-Gly [extracellular space] + H+ [extracellular space] -> Cys-Gly [cytosol] + H+ [cytosol]. Cys Gly transport in via symport, no gene assigned.
- D-Alanine [extracellular space] + H+ [extracellular space] <-> D-Alanine [cytosol] + H+ [cytosol]. D-alanine transport via proton symport, encoded by WP_089861553.1.
- Dodecanoate (n-C12:0) [periplasm] + H+ [periplasm] -> Dodecanoate (n-C12:0) [cytosol] + H+ [cytosol]. Dodecanoate transport via proton symport, no gene assigned.
- H+ [extracellular space] + Dextrin [extracellular space] -> H+ [cytosol] + Dextrin [cytosol]. Dextrin transport in via proton symport, no gene assigned.
- H+ [extracellular space] + D-Serine [extracellular space] <-> H+ [cytosol] + D-Serine [cytosol]. D-serine transport via proton symport, encoded by WP_089861553.1.
- ATP [cytosol] + H2O [cytosol] + Fe2+ [extracellular space] -> ADP [cytosol] + Fe2+ [cytosol] + H+ [cytosol] + Phosphate [cytosol]. Iron (II) transport via ABC system, encoded by WP_089860937.1 or WP_089862286.1 or WP_089862291.1 or WP_089862294.1 or (WP_089862286.1 and WP_089862300.1).
- H+ [extracellular space] + Folate [extracellular space] <-> H+ [cytosol] + Folate [cytosol]. Folate transport via proton simport, no gene assigned.
- Phosphoenolpyruvate [cytosol] + D-Fructose [extracellular space] -> D-Fructose 1-phosphate [cytosol] + Pyruvate [cytosol]. D-fructose transport via PEP:Pyr PTS, encoded by WP_089860229.1 or WP_089862683.1 or (WP_089860772.1 and WP_089860775.1) or (WP_089859743.1 and WP_089859746.1 and WP_089860225.1).
- ATP [cytosol] + H2O [cytosol] + D-Galactose [extracellular space] -> ADP [cytosol] + D-Galactose [cytosol] + H+ [cytosol] + Phosphate [cytosol]. D-galactose transport via ABC system (EC 3.6.3.17), encoded by WP_089861421.1 and WP_089862501.1 and WP_089862502.1.
- D-Galactonate [extracellular space] + H+ [extracellular space] <-> D-Galactonate [cytosol] + H+ [cytosol]. D-galactonate transport via proton symport, reversible, no gene assigned.
- H+ [extracellular space] + D Galactarate [extracellular space] -> H+ [cytosol] + D Galactarate [cytosol]. Galactarate transport in via proton symport, no gene assigned.
- Phosphoenolpyruvate [cytosol] + Galactitol [extracellular space] -> Galactitol 1-phosphate [cytosol] + Pyruvate [cytosol]. Galactitol transport via PEP:Pyr PTS, encoded by WP_089860758.1 and WP_089861822.1 and WP_089861823.1.
- D-Galacturonate [extracellular space] + H+ [extracellular space] <-> D-Galacturonate [cytosol] + H+ [cytosol]. D-galacturonate transport via proton symport, reversible, encoded by WP_089861938.1.
- Phosphoenolpyruvate [cytosol] + D-Glucosamine [extracellular space] -> D-Glucosamine 6-phosphate [cytosol] + Pyruvate [cytosol]. D-glucosamine transport via PEP:Pyr PTS, encoded by (WP_089859743.1 and WP_089859746.1 and WP_089860587.1) or (WP_089859743.1 and WP_089859746.1 and WP_089861744.1 and WP_089861745.1 and WP_089861747.1).
- ATP [cytosol] + H2O [cytosol] + D-Glucose [extracellular space] -> ADP [cytosol] + D-Glucose [cytosol] + H+ [cytosol] + Phosphate [cytosol]. D-glucose transport via ABC system (EC 3.6.3.17), encoded by (WP_089859152.1 and WP_089860449.1 and WP_089862163.1) or (WP_089861421.1 and WP_089862501.1 and WP_089862502.1).
- D-Gluconate [extracellular space] + H+ [extracellular space] <-> D-Gluconate [cytosol] + H+ [cytosol]. D-gluconate transport via proton symport, reversible, encoded by WP_089862445.1.
- Phosphoenolpyruvate [cytosol] + D-Glucose [extracellular space] -> D-Glucose 6-phosphate [cytosol] + Pyruvate [cytosol]. D-glucose transport via PEP:Pyr PTS, encoded by (WP_089860587.1 and WP_089860592.1) or (WP_089859743.1 and WP_089859746.1 and WP_089860587.1) or (WP_089859743.1 and WP_089859746.1 and WP_089861744.1 and WP_089861745.1 and WP_089861747.1).
- D-Glucuronate [extracellular space] + H+ [extracellular space] <-> D-Glucuronate [cytosol] + H+ [cytosol]. D-glucuronate transport via proton symport, reversible, encoded by WP_089861938.1.
- ATP [cytosol] + H2O [cytosol] + L-Glutamine [extracellular space] -> ADP [cytosol] + L-Glutamine [cytosol] + H+ [cytosol] + Phosphate [cytosol]. L-glutamine transport via ABC system (EC 3.6.3.21), encoded by WP_089859353.1 and WP_089859359.1 and WP_089859362.1.
- ATP [cytosol] + H2O [cytosol] + L-Glutamate [extracellular space] -> ADP [cytosol] + L-Glutamate [cytosol] + H+ [cytosol] + Phosphate [cytosol]. L-glutamate transport via ABC system (EC 3.6.3.21), encoded by WP_089862675.1 and WP_089862690.1.
- L-Glutamate [extracellular space] + H+ [extracellular space] <-> L-Glutamate [cytosol] + H+ [cytosol]. L glutamate transport via proton symport  reversible, encoded by WP_089861555.1.
- ATP [cytosol] + H2O [cytosol] + Beta-1,3/1,4-glucan (Barley, n=6, Glc beta1->3,4 Glc) [extracellular space] -> ADP [cytosol] + H+ [cytosol] + Phosphate [cytosol] + Beta-1,3/1,4-glucan (Barley, n=6, Glc beta1->3,4 Glc) [cytosol]. Glucan transport via ATP transporter, no gene assigned.
- ATP [cytosol] + H2O [cytosol] + Beta-1,3/1,4-glucan (Barley, n=4, Glc beta1->3,4 Glc) [extracellular space] -> ADP [cytosol] + H+ [cytosol] + Phosphate [cytosol] + Beta-1,3/1,4-glucan (Barley, n=4, Glc beta1->3,4 Glc) [cytosol]. Glucan transport via ATP transporter, no gene assigned.
- Glycine betaine [extracellular space] + H+ [extracellular space] <-> Glycine betaine [cytosol] + H+ [cytosol]. Glycine betaine transport via proton symport, reversible, no gene assigned.
- ATP [cytosol] + H2O [cytosol] + Glycerol 3-phosphate [extracellular space] -> ADP [cytosol] + Glycerol 3-phosphate [cytosol] + H+ [cytosol] + Phosphate [cytosol]. Sn-Glycerol 3-phosphate transport via ABC system (EC 3.6.3.20), encoded by WP_089859049.1 and WP_089859052.1 and WP_089859056.1.
- H+ [periplasm] + Hexadecanoate (n-C16:0) [periplasm] -> H+ [cytosol] + Hexadecanoate (n-C16:0) [cytosol]. Hexadecanoate transport via proton symport, encoded by WP_089858758.1.
- H+ [extracellular space] + Hydroquinone [extracellular space] <-> H+ [cytosol] + Hydroquinone [cytosol]. Hydroquinone transport inout via proton symport, no gene assigned.
- Potassium [extracellular space] -> Potassium [cytosol]. Potassium transport via uniport (facilitated diffusion), encoded by WP_076544502.1 and WP_089862128.1.
- ATP [cytosol] + H2O [cytosol] + Lactose [extracellular space] -> ADP [cytosol] + H+ [cytosol] + Lactose [cytosol] + Phosphate [cytosol]. Lactose transport via ABC system (import), encoded by WP_089861074.1 and WP_089861576.1 and WP_089861595.1.
- ATP [cytosol] + H2O [cytosol] + Laminaribiose [extracellular space] -> ADP [cytosol] + H+ [cytosol] + Phosphate [cytosol] + Laminaribiose [cytosol]. Laminoribiose transport via ABC-transporter, encoded by WP_089861421.1 and WP_089862501.1 and WP_089862502.1.
- L-Lactate [cytosol] + Sodium [cytosol] + 2 H+ [extracellular space] + L-Malate [extracellular space] -> 2 H+ [cytosol] + L-Malate [cytosol] + L-Lactate [extracellular space] + Sodium [extracellular space]. Malate HNa lactate antiporter, encoded by WP_089861328.1.
- L-Malate [extracellular space] + Sodium [extracellular space] -> L-Malate [periplasm] + Sodium [periplasm]. Na+/malate symporter, encoded by WP_089861304.1.
- ATP [cytosol] + H2O [cytosol] + Maltose [extracellular space] -> ADP [cytosol] + H+ [cytosol] + Maltose [cytosol] + Phosphate [cytosol]. Maltose transport via ABC system (EC 3.6.3.19), encoded by (WP_089859152.1 and WP_089860449.1 and WP_089862163.1) or (WP_089860446.1 and WP_089862502.1 and WP_089862503.1) or (WP_089861421.1 and WP_089862501.1 and WP_089862502.1).
- ATP [cytosol] + H2O [cytosol] + Maltoheptaose [extracellular space] -> ADP [cytosol] + H+ [cytosol] + Maltoheptaose [cytosol] + Phosphate [cytosol]. MALTHPabc, encoded by WP_089859152.1 and WP_089860449.1 and WP_089862163.1.
- ATP [cytosol] + H2O [cytosol] + Maltotriose [extracellular space] -> ADP [cytosol] + H+ [cytosol] + Maltotriose [cytosol] + Phosphate [cytosol]. Maltotriose transport via ABC system (EC 3.6.3), encoded by WP_089861421.1 and WP_089862501.1 and WP_089862502.1.
- ATP [cytosol] + H2O [cytosol] + Mannobiose (beta-1,4) [extracellular space] -> ADP [cytosol] + H+ [cytosol] + Phosphate [cytosol] + Mannobiose (beta-1,4) [cytosol]. Mannobiose transport via ABC transporter, encoded by WP_089861884.1 and WP_089861885.1 and WP_089861886.1 and WP_089861887.1 and WP_089861905.1.
- Phosphoenolpyruvate [cytosol] + D-Mannose [extracellular space] -> D-Mannose 6-phosphate [cytosol] + Pyruvate [cytosol]. D-mannose transport via PEP:Pyr PTS, encoded by WP_089862527.1 or (WP_089859743.1 and WP_089859746.1 and WP_089860775.1) or (WP_089859743.1 and WP_089859746.1 and WP_089861744.1 and WP_089861745.1 and WP_089861747.1).
- ATP [cytosol] + H2O [cytosol] + Mannotriose (beta-1,4) [extracellular space] -> ADP [cytosol] + H+ [cytosol] + Phosphate [cytosol] + Mannotriose (beta-1,4) [cytosol]. Mannotriose transport via ABC transporter, encoded by WP_089861884.1 and WP_089861885.1 and WP_089861886.1 and WP_089861887.1 and WP_089861905.1.
- ATP [cytosol] + H2O [cytosol] + Mannotetraose [extracellular space] -> ADP [cytosol] + H+ [cytosol] + Phosphate [cytosol] + Mannotetraose [cytosol]. Mannotetraose transport via ABC transporter, encoded by WP_089861884.1 and WP_089861885.1 and WP_089861886.1 and WP_089861887.1 and WP_089861905.1.
- ATP [cytosol] + H2O [cytosol] + Melibiose [extracellular space] -> ADP [cytosol] + H+ [cytosol] + Melibiose [cytosol] + Phosphate [cytosol]. Melibiose transport via ABC system (import), encoded by WP_089861421.1 and WP_089862501.1 and WP_089862502.1.
- ATP [cytosol] + H2O [cytosol] + L-Methionine [extracellular space] -> ADP [cytosol] + H+ [cytosol] + L-Methionine [cytosol] + Phosphate [cytosol]. L-methionine transport via ABC system, encoded by WP_089859441.1 and WP_089859444.1 and WP_089860172.1.
- Magnesium [extracellular space] -> Magnesium [cytosol]. Magnesium transport in/out via permease (no H+), encoded by WP_089860180.1 or WP_089861373.1.
- H+ [extracellular space] + Mn2+ [extracellular space] -> H+ [cytosol] + Mn2+ [cytosol]. Manganese transport in via proton symport, encoded by WP_089862401.1.
- Sodium [cytosol] + 2 H+ [extracellular space] -> 2 H+ [cytosol] + Sodium [extracellular space]. Sodium proton antiporter (H:NA is 2), encoded by WP_089857763.1.
- H+ [periplasm] + Ammonium [periplasm] -> H+ [cytosol] + Ammonium [cytosol]. Ammonia ireversible transport (periplasm), encoded by WP_089860949.1.
- H+ [periplasm] + Octadecanoate (n-C18:0) [periplasm] -> H+ [cytosol] + Octadecanoate (n-C18:0) [cytosol]. Octadecanoate transport via proton symport, no gene assigned.
- H+ [periplasm] + Octadecenoate (n-C18:1) [periplasm] -> H+ [cytosol] + Octadecenoate (n-C18:1) [cytosol]. Octadecenoate transport via proton symport, no gene assigned.
- ATP [cytosol] + H2O [cytosol] + Phosphate [extracellular space] -> ADP [cytosol] + H+ [cytosol] + 2 Phosphate [cytosol]. Phosphate transport via ABC system (EC 3.6.3.27), encoded by WP_089861239.1 or (WP_089861239.1 and WP_089861241.1 and WP_089861244.1 and WP_089861245.1).
- 3 Sodium [extracellular space] + Phosphate [extracellular space] -> 3 Sodium [cytosol] + Phosphate [cytosol]. Phosphate transport in/out via three Na+ symporter, encoded by WP_089861251.1.
- H+ [extracellular space] + Riboflavin [extracellular space] -> H+ [cytosol] + Riboflavin [cytosol]. Riboflavin transport in via proton symport, encoded by WP_089857888.1.
- ATP [cytosol] + H2O [cytosol] + L-Rhamnose [extracellular space] -> ADP [cytosol] + H+ [cytosol] + Phosphate [cytosol] + L-Rhamnose [cytosol]. L-rhamnose transport (ATP-dependent), encoded by WP_089861012.1 and WP_089861014.1 and WP_089861016.1 and WP_089861020.1 and WP_089862510.1.
- 3 H+ [cytosol] + NAD+ [cytosol] + Ferredoxin (reduced form 4:2) [cytosol] -> NADH [cytosol] + 2 H+ [extracellular space] + Ferredoxin (oxidized form 4:2) [cytosol]. Ferredoxin:NAD oxidoreductase ( 2 protons traslocation), encoded by WP_089860891.1 and WP_089860893.1 and WP_089860895.1 and WP_089860897.1 and WP_089860899.1 and WP_089860901.1.
- Phosphoenolpyruvate [cytosol] + Salicin [extracellular space] -> Pyruvate [cytosol] + Salicin 6-phosphate [cytosol]. Salicin transport via PEP:Pyr PTS, encoded by WP_089859743.1 and WP_089859746.1 and WP_089861996.1.
- H+ [extracellular space] + Sulfate [extracellular space] -> H+ [cytosol] + Sulfate [cytosol]. Sulfate transport in via proton symport, encoded by WP_089859451.1.
- Sulfur [extracellular space] <-> Sulfur [cytosol]. Sulfur diffusion, spontaneous (no gene).
- Phosphoenolpyruvate [cytosol] + Sucrose [extracellular space] -> Pyruvate [cytosol] + Sucrose 6-phosphate [cytosol]. Sucrose transport via PEP:Pyr PTS, encoded by WP_089859743.1 and WP_089859746.1 and WP_089861935.1.
- ATP [cytosol] + H2O [cytosol] + Taurine [extracellular space] -> ADP [cytosol] + H+ [cytosol] + Phosphate [cytosol] + Taurine [cytosol]. Taurine transport via ABC system (EC 3.6.3.36), encoded by (WP_089859405.1 and WP_089859412.1 and WP_089860544.1) or (WP_089860555.1 and WP_089860559.1 and WP_089862071.1).
- ATP [cytosol] + H2O [cytosol] + Trehalose [extracellular space] -> ADP [cytosol] + H+ [cytosol] + Phosphate [cytosol] + Trehalose [cytosol]. Trehalose  transport via ABC system, encoded by WP_089859152.1 and WP_089860449.1 and WP_089862163.1.
- H+ [extracellular space] + L-Tryptophan [extracellular space] <-> H+ [cytosol] + L-Tryptophan [cytosol]. L tryptophan reversible transport via proton symport, encoded by WP_089862109.1.
- H+ [periplasm] + Tetradecanoate (n-C14:0) [periplasm] -> H+ [cytosol] + Tetradecanoate (n-C14:0) [cytosol]. Tetradecanoate transport via proton symport, no gene assigned.
- H+ [extracellular space] + Uracil [extracellular space] -> H+ [cytosol] + Uracil [cytosol]. Uracil transport in via proton symport, encoded by WP_089860800.1 or WP_089861849.1.
- H+ [extracellular space] + Urate [extracellular space] <-> H+ [cytosol] + Urate [cytosol]. Urate permease, encoded by WP_089860800.1.
- H+ [extracellular space] + Xanthine [extracellular space] -> H+ [cytosol] + Xanthine [cytosol]. Xanthine transport in via proton symport, encoded by WP_089860800.1.
- ATP [cytosol] + H2O [cytosol] + Xylotriose [extracellular space] -> ADP [cytosol] + H+ [cytosol] + Phosphate [cytosol] + Xylotriose [cytosol]. Xylotriose ABC transport, no gene assigned.
- ATP [cytosol] + H2O [cytosol] + D-Xylose [extracellular space] -> ADP [cytosol] + H+ [cytosol] + Phosphate [cytosol] + D-Xylose [cytosol]. D-xylose transport via ABC system, encoded by (WP_089859152.1 and WP_089860449.1 and WP_089862163.1) or (WP_089861760.1 and WP_089861799.1 and WP_089861999.1) or (WP_089861957.1 and WP_089861958.1 and WP_089861959.1) or (WP_089860056.1 and WP_089860437.1 and WP_089861012.1 and WP_089861020.1 and WP_089862510.1).
- ATP [cytosol] + H2O [cytosol] + Xylan (4 backbone units, 1 glcur side chain) [extracellular space] -> ADP [cytosol] + H+ [cytosol] + Phosphate [cytosol] + Xylan (4 backbone units, 1 glcur side chain) [cytosol]. Oligo-xylan ABC transport, encoded by WP_089860056.1 and WP_089860437.1 and WP_089861012.1 and WP_089861020.1 and WP_089862510.1.
- ATP [cytosol] + H2O [cytosol] + Xylobiose [extracellular space] -> ADP [cytosol] + H+ [cytosol] + Phosphate [cytosol] + Xylobiose [cytosol]. Xylobiose ABC transport, no gene assigned.
- ATP [cytosol] + H2O [cytosol] + Co2+ [extracellular space] -> ADP [cytosol] + Co2+ [cytosol] + H+ [cytosol] + Phosphate [cytosol]. Cobalt transport via ABC system, encoded by WP_089862352.1 and WP_089862353.1 and WP_089862354.1.
- Co2+ [cytosol] <-> Co2+ [extracellular space]. Cobalt (Co+2) transport via diffusion (extracellular to cytoplasm), encoded by WP_089860180.1.
- ATP [cytosol] + H2O [cytosol] + D-Ribose [extracellular space] -> ADP [cytosol] + H+ [cytosol] + Phosphate [cytosol] + D-Ribose [cytosol]. D-ribose transport via ABC system (EC 3.6.3.17), encoded by (WP_089859152.1 and WP_089860449.1 and WP_089862163.1) or (WP_089861764.1 and WP_089861794.1 and WP_089861838.1) or (WP_089859034.1 and WP_089859037.1 and WP_089859041.1 and WP_089859127.1) or (WP_089861761.1 and WP_089861997.1 and WP_089861999.1 and WP_089862000.1) or (WP_089861765.1 and WP_089861997.1 and WP_089861998.1 and WP_089862000.1).
- ATP [cytosol] + H2O [cytosol] + D-Ribose [cytosol] -> ADP [cytosol] + H+ [cytosol] + Phosphate [cytosol] + D-Ribose [extracellular space]. D ribose transport out via ABC system, encoded by WP_089861765.1 and WP_089861997.1 and WP_089861998.1 and WP_089862000.1.

Genes: WP_089859743.1, WP_089859746.1, WP_089862801.1, WP_089860669.1, WP_089861950.1, WP_089860737.1, WP_089860739.1, WP_089860855.1, WP_089861944.1, WP_089861945.1, WP_089861946.1, WP_089861996.1, WP_089861555.1, WP_089861863.1, WP_089860861.1, WP_089861884.1, WP_089861885.1, WP_089861886.1, WP_089861887.1, WP_089861905.1, WP_089862352.1, WP_089862353.1, WP_089862354.1, WP_089860180.1, WP_089862066.1, WP_089862068.1, WP_089861553.1, WP_089860937.1, WP_089862286.1, WP_089862291.1, WP_089862294.1, WP_089862300.1, WP_089860229.1, WP_089862683.1, WP_089860772.1, WP_089860775.1, WP_089860225.1, WP_089861421.1, WP_089862501.1, WP_089862502.1, WP_089860758.1, WP_089861822.1, WP_089861823.1, WP_089861938.1, WP_089860587.1, WP_089861744.1, WP_089861745.1, WP_089861747.1, WP_089859152.1, WP_089860449.1, WP_089862163.1, WP_089862445.1, WP_089860592.1, WP_089859353.1, WP_089859359.1, WP_089859362.1, WP_089862675.1, WP_089862690.1, WP_089859049.1, WP_089859052.1, WP_089859056.1, WP_089858758.1, WP_076544502.1, WP_089862128.1, WP_089861074.1, WP_089861576.1, WP_089861595.1, WP_089861328.1, WP_089861304.1, WP_089860446.1, WP_089862503.1, WP_089862527.1, WP_089859441.1, WP_089859444.1, WP_089860172.1, WP_089861373.1, WP_089862401.1, WP_089857763.1, WP_089860949.1, WP_089861239.1, WP_089861241.1, WP_089861244.1, WP_089861245.1, WP_089861251.1, WP_089861764.1, WP_089861794.1, WP_089861838.1, WP_089859034.1, WP_089859037.1, WP_089859041.1, WP_089859127.1, WP_089861761.1, WP_089861997.1, WP_089861999.1, WP_089862000.1, WP_089861765.1, WP_089861998.1, WP_089857888.1, WP_089861012.1, WP_089861014.1, WP_089861016.1, WP_089861020.1, WP_089862510.1, WP_089860891.1, WP_089860893.1, WP_089860895.1, WP_089860897.1, WP_089860899.1, WP_089860901.1, WP_089859451.1, WP_089861935.1, WP_089859405.1, WP_089859412.1, WP_089860544.1, WP_089860555.1, WP_089860559.1, WP_089862071.1, WP_089862109.1, WP_089860800.1, WP_089861849.1, WP_089861760.1, WP_089861799.1, WP_089861957.1, WP_089861958.1, WP_089861959.1, WP_089860056.1, WP_089860437.1